Organism: Paramuribaculum intestinale. Proteins placed by automatic annotation (unreviewed entries).

Sub-pathway: CTP from cytidine
Step 1 of 3: uridine/cytidine kinase (EC 2.7.1.48). Genes: C5O25_11555 (A0A2V1IVJ9)
  uridine + ATP = UMP + ADP + H(+) [RHEA:16825]
  cytidine + ATP = CMP + ADP + H(+) [RHEA:24674]

Pathway: CTP biosynthesis via salvage pathway (pyrimidine metabolism) in Paramuribaculum intestinale.
